MapMan bin: Lipid metabolism > glycerolipid metabolism > phosphatidate biosynthesis > endoplasmic reticulum phosphatidate biosynthesis > NAD-dependent glycerol-3-phosphate dehydrogenase
Species: Beta vulgaris subsp. vulgaris
Database: MapMan bin assignment (MapMan store resource 534)
Identifier: 5.2.1.2.1
Parent bin: Lipid metabolism > glycerolipid metabolism > phosphatidate biosynthesis > endoplasmic reticulum phosphatidate biosynthesis

Genes assigned to this bin (2):
- bv3_061940_duua
- bv9_209120_aitd
